Organism: Neisseria weixii. Proteins placed by automatic annotation (unreviewed entries).

Sub-pathway: L-histidine from 5-phospho-alpha-D-ribose 1-diphosphate
Step 1 of 9: ATP phosphoribosyltransferase (EC 2.4.2.17). Genes: hisG (EGK74_05695, A0A3N4MZZ0)
  1-(5-phospho-beta-D-ribosyl)-ATP + diphosphate = 5-phospho-alpha-D-ribose 1-diphosphate + ATP [RHEA:18473]
Step 2 of 9: phosphoribosyl-ATP diphosphatase (EC 3.6.1.31). Genes: hisE (EGK74_09435, A0A3N4MRC1)
  1-(5-phospho-beta-D-ribosyl)-ATP + H2O = 1-(5-phospho-beta-D-ribosyl)-5'-AMP + diphosphate + H(+) [RHEA:22828]
Step 3 of 9: phosphoribosyl-AMP cyclohydrolase (EC 3.5.4.19); phosphoribosyl-ATP diphosphatase (EC 3.6.1.31). Genes: hisI (EGK74_09440, A0A3N4MVL1)
  1-(5-phospho-beta-D-ribosyl)-5'-AMP + H2O = 1-(5-phospho-beta-D-ribosyl)-5-[(5-phospho-beta-D-ribosylamino)methylideneamino]imidazole-4-carboxamide [RHEA:20049]
  1-(5-phospho-beta-D-ribosyl)-ATP + H2O = 1-(5-phospho-beta-D-ribosyl)-5'-AMP + diphosphate + H(+) [RHEA:22828]
Step 4 of 9: 1-(5-phosphoribosyl)-5-[(5-phosphoribosylamino)methylideneamino]imidazole-4-carboxamide isomerase (EC 5.3.1.16). Genes: hisA (EGK74_09460, A0A3N4N122)
  1-(5-phospho-beta-D-ribosyl)-5-[(5-phospho-beta-D-ribosylamino)methylideneamino]imidazole-4-carboxamide = 5-[(5-phospho-1-deoxy-D-ribulos-1-ylimino)methylamino]-1-(5-phospho-beta-D-ribosyl)imidazole-4-carboxamide [RHEA:15469]
Step 5 of 9: imidazole glycerol-phosphate synthase (EC 4.3.2.10). Genes: hisF (EGK74_09450, A0A3N4MQW4)
  5-[(5-phospho-1-deoxy-D-ribulos-1-ylimino)methylamino]-1-(5-phospho-beta-D-ribosyl)imidazole-4-carboxamide + L-glutamine = D-erythro-1-(imidazol-4-yl)glycerol 3-phosphate + 5-amino-1-(5-phospho-beta-D-ribosyl)imidazole-4-carboxamide + L-glutamate + H(+) [RHEA:24793]
Step 5 of 9: imidazole glycerol-phosphate synthase (EC 4.3.2.10); glutaminase (EC 3.5.1.2). Genes: hisH (EGK74_09465, A0A3N4MPQ2)
  5-[(5-phospho-1-deoxy-D-ribulos-1-ylimino)methylamino]-1-(5-phospho-beta-D-ribosyl)imidazole-4-carboxamide + L-glutamine = D-erythro-1-(imidazol-4-yl)glycerol 3-phosphate + 5-amino-1-(5-phospho-beta-D-ribosyl)imidazole-4-carboxamide + L-glutamate + H(+) [RHEA:24793]
  L-glutamine + H2O = L-glutamate + NH4(+) [RHEA:15889]
Step 6 of 9: imidazoleglycerol-phosphate dehydratase (EC 4.2.1.19). Genes: hisB (EGK74_01960, A0A3N4N1Z2)
  D-erythro-1-(imidazol-4-yl)glycerol 3-phosphate = 3-(imidazol-4-yl)-2-oxopropyl phosphate + H2O [RHEA:11040]
Step 7 of 9: histidinol-phosphate transaminase (EC 2.6.1.9). Genes: hisC (EGK74_01965, A0A3N4N1N5)
  L-histidinol phosphate + 2-oxoglutarate = 3-(imidazol-4-yl)-2-oxopropyl phosphate + L-glutamate [RHEA:23744]
Step 9 of 9: histidinol dehydrogenase (EC 1.1.1.23). Genes: hisD (EGK74_05685, A0A3N4MWA5)
  L-histidinol + 2 NAD(+) + H2O = L-histidine + 2 NADH + 3 H(+) [RHEA:20641]

Not placed at a step:
Other members. Genes: hisZ (EGK74_03635, A0A3N4N2N5)

Pathway: L-histidine biosynthesis (amino-acid biosynthesis) in Neisseria weixii.
